EMBL GEMs Methylobacter luteus IMV B 3098: Transport, extracellular
Organism: Methylobacter luteus IMV B 3098
26 reactions and 15 genes.
The model file names no subsystems; reactions are grouped by the subsystem or pathway that their identifiers have in BiGG, VMH, KEGG or MetaCyc, so a group may be only a fragment of its pathway.

1. Acetoacetate transport via proton symport
   Acetoacetate [extracellular space] + H+ [extracellular space] <=> Acetoacetate [cytosol] + H+ [cytosol]

2. Acetaldehyde reversible transport
   Acetaldehyde [extracellular space] <=> Acetaldehyde [cytosol]
   Genes: none (spontaneous)

3. Alanine-Sodium symporter
   L-Alanine [extracellular space] + Sodium [extracellular space] => L-Alanine [cytosol] + Sodium [cytosol]
   Genes: WP_027159665.1

4. L arganine reversible transport via proton symport
   L-Arginine [extracellular space] + H+ [extracellular space] => L-Arginine [cytosol] + H+ [cytosol]
   Genes: WP_027157141.1

5. Aspartate transport via proton symport (2 H)
   L-Aspartate [extracellular space] + 2 H+ [extracellular space] => L-Aspartate [cytosol] + 2 H+ [cytosol]
   Genes: WP_027156983.1

6. Benzoate transport (diffusion)
   Benzoate [extracellular space] <=> Benzoate [cytosol]
   Genes: none (spontaneous)

7. Choline transport via proton symport
   Choline [extracellular space] + H+ [extracellular space] <=> Choline [cytosol] + H+ [cytosol]

8. CO2 transporter via diffusion
   CO2 [extracellular space] <=> CO2 [cytosol]
   Genes: none (spontaneous)

9. Ethanolamine transport via diffusion  extracellular
   Ethanolamine [extracellular space] <=> Ethanolamine [cytosol]
   Genes: WP_027159833.1

10. Fumarate transport via proton symport (2 H)
   Fumarate [extracellular space] + 2 H+ [extracellular space] => Fumarate [cytosol] + 2 H+ [cytosol]
   Genes: WP_027156983.1

11. D-glucose transport in via proton symport
   D-Glucose [extracellular space] + H+ [extracellular space] => D-Glucose [cytosol] + H+ [cytosol]
   Genes: WP_081679111.1

12. H2O transport via diffusion
   H2O [extracellular space] <=> H2O [cytosol]
   Genes: WP_027158228.1 (can also be spontaneous)

13. H2St
   Hydrogen sulfide [extracellular space] <=> Hydrogen sulfide [cytosol]
   Genes: none (spontaneous)

14. Hypoxanthine transport
   Hypoxanthine [extracellular space] <=> Hypoxanthine [cytosol]

15. Potassium reversible transport  via proton symport
   H+ [extracellular space] + Potassium [extracellular space] => H+ [cytosol] + Potassium [cytosol]
   Genes: WP_027156807.1 or WP_027158780.1 or (WP_027158779.1 and WP_027158780.1)

16. Lactose transport via proton symport
   H+ [extracellular space] + Lactose [extracellular space] <=> H+ [cytosol] + Lactose [cytosol]

17. Malate transport via proton symport (2 H)
   2 H+ [extracellular space] + L-Malate [extracellular space] => 2 H+ [cytosol] + L-Malate [cytosol]
   Genes: WP_027156983.1

18. Methanol diffusion
   Methanol [extracellular space] <=> Methanol [cytosol]

19. L methionine reversible transport via proton symport
   H+ [extracellular space] + L-Methionine [extracellular space] <=> H+ [cytosol] + L-Methionine [cytosol]

20. Ammonia reversible transport
   Ammonium [extracellular space] <=> Ammonium [cytosol]
   Genes: WP_027160262.1 or WP_081679090.1 (can also be spontaneous)

21. NO transport (diffusion)
   Nitric oxide [extracellular space] <=> Nitric oxide [cytosol]

22. O2 transport  diffusion
   O2 [extracellular space] <=> O2 [cytosol]
   Genes: none (spontaneous)

23. Phosphate reversible transport via symport
   H+ [extracellular space] + Phosphate [extracellular space] <=> H+ [cytosol] + Phosphate [cytosol]
   Genes: WP_027158273.1 or WP_027159900.1 or WP_027160162.1

24. Spermidine transport out via proton antiport
   Spermidine [cytosol] + H+ [extracellular space] => H+ [cytosol] + Spermidine [extracellular space]
   Genes: WP_036243608.1

25. Succinate transport via proton symport (2 H)
   2 H+ [extracellular space] + Succinate [extracellular space] => 2 H+ [cytosol] + Succinate [cytosol]
   Genes: WP_027156983.1

26. Succinate transport via proton symport
   H+ [extracellular space] + Succinate [extracellular space] <=> H+ [cytosol] + Succinate [cytosol]

Genes: WP_027159665.1, WP_027157141.1, WP_027156983.1, WP_027159833.1, WP_081679111.1, WP_027158228.1, WP_027156807.1, WP_027158780.1, WP_027158779.1, WP_027160262.1, WP_081679090.1, WP_027158273.1, WP_027159900.1, WP_027160162.1, WP_036243608.1